N(7)-methylguanine-tRNA biosynthesis in Plectonema cf. radiosum LEGE 06105

Class: tRNA modification. Proteins placed by automatic annotation (unreviewed entries).

Member: tRNA (guanine(46)-N(7))-methyltransferase (EC 2.1.1.33). Genes: trmB (IQ247_03455, A0A8J7FCK6)
  guanosine(46) in tRNA + S-adenosyl-L-methionine = N(7)-methylguanosine(46) in tRNA + S-adenosyl-L-homocysteine [RHEA:42708]
